A KEGG organism pathway
Organism: Mesoplasma lactucae (Prokaryotes > Bacteria > Mycoplasmatota > Mesoplasma)
Derived from the reference map by orthology, which does not show that the pathway is active here.

Genes:
CP520_02835: F0F1 ATP synthase subunit alpha [K02111; EC 7.1.2.2, 7.2.2.1]
atpD (CP520_02825): F0F1 ATP synthase subunit beta [K02112; EC 7.1.2.2, 7.2.2.1]
CP520_02830: F0F1 ATP synthase subunit gamma [K02115]
atpH (CP520_02840): ATP synthase F1 subunit delta [K02113]
CP520_02820: hypothetical protein [K02114]
CP520_02855: F0F1 ATP synthase subunit A [K02108]
atpF (CP520_02845): ATP synthase F0 subunit B [K02109]
CP520_02850: F0F1 ATP synthase subunit C [K02110]
CP520_00730: inorganic diphosphatase [K01507; EC 3.6.1.1]

Name of this pathway: Oxidative phosphorylation - Mesoplasma lactucae
KEGG pathway mlac00190
Class: Metabolism > Energy metabolism

Modules complete in this genome:
F-type ATPase, prokaryotes and chloroplasts (M00157)
